# Folate biosynthesis - Afipia carboxydohydrogena
KEGG pathway pcax00790
Organism: Afipia carboxydohydrogena (Prokaryotes > Bacteria > Alphaproteobacteria > Afipia)
Derived from the reference map by orthology, which does not show that the pathway is active here.
Class: Metabolism > Metabolism of cofactors and vitamins

[PreQ1 biosynthesis, GTP => 7-Aminomethyl-7-deazaguanine (module M00988, complete in this genome)]
(1) GTP => Formamidopyrimidine nucleoside triphosphate. GTP + H2O <=> Formamidopyrimidine nucleoside triphosphate (R00428, EC 3.5.4.16). Catalysed by GTP cyclohydrolase IA: folE (AFIC_000321), folE (AFIC_001283).
(2) Formamidopyrimidine nucleoside triphosphate => 2,5-Diaminopyrimidine nucleoside triphosphate. Formamidopyrimidine nucleoside triphosphate + H2O <=> 2,5-Diaminopyrimidine nucleoside triphosphate + Formate (R05046, EC 3.5.4.16). Catalysed by GTP cyclohydrolase IA: folE.
(3) 2,5-Diaminopyrimidine nucleoside triphosphate <=> 2,5-Diamino-6-(5'-triphosphoryl-3',4'-trihydroxy-2'-oxopentyl)-amino-4-oxopyrimidine (R05048, EC 3.5.4.16). Catalysed by GTP cyclohydrolase IA: folE.
(4) 2,5-Diamino-6-(5'-triphosphoryl-3',4'-trihydroxy-2'-oxopentyl)-amino-4-oxopyrimidine => 7,8-Dihydroneopterin 3'-triphosphate. 7,8-Dihydroneopterin 3'-triphosphate + H2O <=> 2,5-Diamino-6-(5'-triphosphoryl-3',4'-trihydroxy-2'-oxopentyl)-amino-4-oxopyrimidine (R04639, EC 3.5.4.16). Catalysed by GTP cyclohydrolase IA: folE.
(5) 7,8-Dihydroneopterin 3'-triphosphate => 6-Carboxy-5,6,7,8-tetrahydropterin. 7,8-Dihydroneopterin 3'-triphosphate + H2O <=> 6-Carboxy-5,6,7,8-tetrahydropterin + Acetaldehyde + Triphosphate (R09959, EC 4.1.2.50). Catalysed by 6-pyruvoyltetrahydropterin/6-carboxytetrahydropterin synthase: AFIC_002396, queD (AFIC_002538).
(6) 6-Carboxy-5,6,7,8-tetrahydropterin => 7-Carboxy-7-carbaguanine. 6-Carboxy-5,6,7,8-tetrahydropterin <=> 7-Carboxy-7-carbaguanine + Ammonia (R10002, EC 4.3.99.3). Catalysed by 7-carboxy-7-deazaguanine synthase: queE (AFIC_002395).
(7) 7-Carboxy-7-carbaguanine => 7-Cyano-7-carbaguanine. 2 ATP + Ammonia + 7-Carboxy-7-carbaguanine <=> 2 AMP + 2 Diphosphate + 7-Cyano-7-carbaguanine (R09978, EC 6.3.4.20). Catalysed by 7-cyano-7-deazaguanine synthase: queC (AFIC_001742).
(8) 7-Cyano-7-carbaguanine => 7-Aminomethyl-7-carbaguanine. 7-Aminomethyl-7-carbaguanine + 2 NADP+ <=> 7-Cyano-7-carbaguanine + 2 NADPH + 2 H+ (R07605, EC 1.7.1.13). Catalysed by 7-cyano-7-deazaguanine reductase: queF (AFIC_001614).

[Molybdenum cofactor biosynthesis, GTP => molybdenum cofactor (module M00880, complete in this genome)]
(1) GTP => (8S)-3',8-Cyclo-7,8-dihydroguanosine 5'-triphosphate. GTP + S-Adenosyl-L-methionine + Reduced acceptor <=> (8S)-3',8-Cyclo-7,8-dihydroguanosine 5'-triphosphate + 5'-Deoxyadenosine + L-Methionine + Acceptor (R09394, EC 4.1.99.22). Catalysed by GTP 3',8-cyclase: moaA (AFIC_002009).
(2) (8S)-3',8-Cyclo-7,8-dihydroguanosine 5'-triphosphate => Precursor Z. (8S)-3',8-Cyclo-7,8-dihydroguanosine 5'-triphosphate + H2O <=> Precursor Z + Diphosphate (R11372, EC 4.6.1.17). Catalysed by cyclic pyranopterin monophosphate synthase: moaC (AFIC_001603).
(3) Precursor Z => Molybdopterin. Precursor Z + 2 Thiocarboxy-[sulfur-carrier protein] <=> Molybdopterin + 2 Sulfur-carrier protein (R09395, EC 2.8.1.12). Catalysed by molybdopterin synthase catalytic subunit: AFIC_002749.
(4) Molybdopterin => Adenylated molybdopterin. ATP + Molybdopterin <=> Diphosphate + Adenylated molybdopterin (R09726, EC 2.7.7.75). Catalysed by molybdopterin adenylyltransferase: moaB (AFIC_002375); molybdopterin adenylyltransferase: mog (AFIC_000786).
(5) Adenylated molybdopterin => Molybdoenzyme molybdenum cofactor. Adenylated molybdopterin + Molybdate <=> Molybdoenzyme molybdenum cofactor + AMP + H2O (R09735, EC 2.10.1.1). Catalysed by molybdopterin molybdotransferase: AFIC_001602, AFIC_002187, AFIC_003114.

[Tetrahydrofolate biosynthesis, GTP => THF (module M00126, partly present)]
(1) GTP => Formamidopyrimidine nucleoside triphosphate. Reaction R00428 (folE), as in step 1 of module M00988.
(2) Formamidopyrimidine nucleoside triphosphate => 2,5-Diaminopyrimidine nucleoside triphosphate. Reaction R05046 (folE), as in step 2 of module M00988.
(3) 2,5-Diaminopyrimidine nucleoside triphosphate => 2,5-Diamino-6-(5'-triphosphoryl-3',4'-trihydroxy-2'-oxopentyl)-amino-4-oxopyrimidine. Reaction R05048 (folE), as in step 3 of module M00988.
(4) 2,5-Diamino-6-(5'-triphosphoryl-3',4'-trihydroxy-2'-oxopentyl)-amino-4-oxopyrimidine => 7,8-Dihydroneopterin 3'-triphosphate. Reaction R04639 (folE), as in step 4 of module M00988.
(5) 7,8-Dihydroneopterin 3'-triphosphate => Dihydroneopterin phosphate. Reaction R04638. No gene is listed for this step.
(6) Dihydroneopterin phosphate => 7,8-Dihydroneopterin. Reaction R04621. No gene is listed for this step.
(7) 7,8-Dihydroneopterin => 6-(Hydroxymethyl)-7,8-dihydropterin. 7,8-Dihydroneopterin <=> Glycolaldehyde + 6-(Hydroxymethyl)-7,8-dihydropterin (R03504, EC 4.1.2.25). Catalysed by 7,8-dihydroneopterin aldolase/epimerase/oxygenase: folB (AFIC_002124).
(8) 6-(Hydroxymethyl)-7,8-dihydropterin => 6-Hydroxymethyl-7,8-dihydropterin diphosphate. ATP + 6-(Hydroxymethyl)-7,8-dihydropterin <=> AMP + 6-Hydroxymethyl-7,8-dihydropterin diphosphate (R03503, EC 2.7.6.3). Catalysed by 2-amino-4-hydroxy-6-hydroxymethyldihydropteridine diphosphokinase: folK (AFIC_002125).
(9) From the product of step 7: 6-(Hydroxymethyl)-7,8-dihydropterin => Dihydropteroate. 6-(Hydroxymethyl)-7,8-dihydropterin + 4-Aminobenzoate <=> Dihydropteroate + H2O (R03066, EC 2.5.1.15). Catalysed by dihydropteroate synthase: folP (AFIC_002123).
(10) From the product of step 8: 6-Hydroxymethyl-7,8-dihydropterin diphosphate => Dihydropteroate. 6-Hydroxymethyl-7,8-dihydropterin diphosphate + 4-Aminobenzoate <=> Diphosphate + Dihydropteroate (R03067, EC 2.5.1.15). Catalysed by dihydropteroate synthase: folP.
(11) Dihydropteroate => Dihydrofolate. ATP + Dihydropteroate + L-Glutamate <=> ADP + Orthophosphate + Dihydrofolate (R02237, EC 6.3.2.12, 6.3.2.17). Catalysed by dihydrofolate synthase / folylpolyglutamate synthase: AFIC_000057.
(12) Dihydrofolate <=> Tetrahydrofolate. Tetrahydrofolate + NAD+ <=> Dihydrofolate + NADH + H+ (R00936, EC 1.5.1.3). Catalysed by dihydrofolate reductase: AFIC_001000. Alternatively: Tetrahydrofolate + NADP+ <=> Dihydrofolate + NADPH + H+ (R00939, EC 1.5.1.3). Catalysed by dihydrofolate reductase: AFIC_001000.

[Further reactions]
- GTP => 2,5-Diamino-6-(5-phospho-D-ribosylamino)pyrimidin-4(3H)-one. GTP + 4 H2O <=> Formate + 2,5-Diamino-6-(5-phospho-D-ribosylamino)pyrimidin-4(3H)-one + 2 Orthophosphate (R00425, EC 3.5.4.25). Catalysed by 3,4-dihydroxy 2-butanone 4-phosphate synthase / GTP cyclohydrolase II: ribB (AFIC_002317).
- 7,8-Dihydroneopterin 3'-triphosphate => 6-Pyruvoyltetrahydropterin. 7,8-Dihydroneopterin 3'-triphosphate <=> 6-Pyruvoyltetrahydropterin + Triphosphate (R04286, EC 4.2.3.12). Catalysed by 6-pyruvoyltetrahydropterin/6-carboxytetrahydropterin synthase: AFIC_002396, queD.
- 7,8-Dihydroneopterin => 7,8-Dihydroxanthopterin. 7,8-Dihydroneopterin + Oxygen <=> 7,8-Dihydroxanthopterin + Formate + Glycolaldehyde (R11037, EC 1.13.11.81). Catalysed by 7,8-dihydroneopterin aldolase/epimerase/oxygenase: folB.
- 7,8-Dihydroneopterin <=> 7,8-Dihydromonapterin (R11073, EC 5.1.99.8). Catalysed by 7,8-dihydroneopterin aldolase/epimerase/oxygenase: folB.
- Dihydrofolate <=> Folate. Dihydrofolate + NAD+ <=> Folate + NADH + H+ (R02235, EC 1.5.1.3). Catalysed by dihydrofolate reductase: AFIC_001000.
- Folate => Tetrahydrofolate. Tetrahydrofolate + 2 NAD+ <=> Folate + 2 NADH + 2 H+ (R00937, EC 1.5.1.3). Catalysed by dihydrofolate reductase: AFIC_001000.
- Tetrahydrofolate <=> THF-L-glutamate. ATP + Tetrahydrofolate + L-Glutamate <=> ADP + Orthophosphate + THF-L-glutamate (R00942, EC 6.3.2.17). Catalysed by dihydrofolate synthase / folylpolyglutamate synthase: AFIC_000057.
- Folate => Tetrahydrofolate. Tetrahydrofolate + 2 NADP+ <=> Folate + 2 NADPH + 2 H+ (R00940, EC 1.5.1.3). Catalysed by dihydrofolate reductase: AFIC_001000.
- Dihydrofolate <=> Folate. Dihydrofolate + NADP+ <=> Folate + NADPH + H+ (R02236, EC 1.5.1.3). Catalysed by dihydrofolate reductase: AFIC_001000.
- 4a-Hydroxytetrahydrobiopterin => Dihydrobiopterin. 4a-Hydroxytetrahydrobiopterin <=> Dihydrobiopterin + H2O (R04734, EC 4.2.1.96). Catalysed by 4a-hydroxytetrahydrobiopterin dehydratase: AFIC_000270.
- 7,8-Dihydrobiopterin => Tetrahydrobiopterin. Tetrahydrobiopterin + NADP+ <=> 7,8-Dihydrobiopterin + NADPH + H+ (R11765, EC 1.5.1.3). Catalysed by dihydrofolate reductase: AFIC_001000.
- Molybdoenzyme molybdenum cofactor => Guanylyl molybdenum cofactor. Molybdoenzyme molybdenum cofactor + GTP <=> Guanylyl molybdenum cofactor + Diphosphate (R11581, EC 2.7.7.77). Catalysed by molybdenum cofactor guanylyltransferase: mobA (AFIC_002189).
- Chorismate => 4-Amino-4-deoxychorismate. Chorismate + L-Glutamine <=> 4-Amino-4-deoxychorismate + L-Glutamate (R01716, EC 2.6.1.85). Catalysed by para-aminobenzoate synthetase: pabB (AFIC_000942).
- THF-polyglutamate <=> THF-polyglutamate. ATP + THF-polyglutamate(n) + L-Glutamate <=> ADP + Orthophosphate + THF-polyglutamate(n+1) (R04241, EC 6.3.2.17). Catalysed by dihydrofolate synthase / folylpolyglutamate synthase: AFIC_000057.

[Modules complete in this genome]
- Molybdenum cofactor biosynthesis, GTP => molybdenum cofactor (M00880)
- PreQ1 biosynthesis, GTP => 7-Aminomethyl-7-deazaguanine (M00988)
